Pyridoxine 5'-phosphate biosynthesis in Sutterella parvirubra YIT 11816

Class: Cofactor biosynthesis. Proteins placed by automatic annotation (unreviewed entries).

Sub-pathway: pyridoxine 5'-phosphate from D-erythrose 4-phosphate
Step 3 of 5: phosphoserine transaminase (EC 2.6.1.52). Genes: serC (HMPREF9440_00393, H3KCE1)
  O-phospho-L-serine + 2-oxoglutarate = 3-phosphooxypyruvate + L-glutamate [RHEA:14329]
  4-(phosphooxy)-L-threonine + 2-oxoglutarate = (R)-3-hydroxy-2-oxo-4-phosphooxybutanoate + L-glutamate [RHEA:16573]
Step 5 of 5: pyridoxine 5'-phosphate synthase (EC 2.6.99.2). Genes: pdxJ (HMPREF9440_02520, H3KIB2)
  3-amino-2-oxopropyl phosphate + 1-deoxy-D-xylulose 5-phosphate = pyridoxine 5'-phosphate + phosphate + 2 H2O + H(+) [RHEA:15265]
